Organism: Phytohabitans houttuyneae. Proteins placed by automatic annotation (unreviewed entries).

Member: glutamate--cysteine ligase (EC 6.3.2.2). Genes: gshA (Phou_087690, A0A6V8KQS0)
  L-cysteine + L-glutamate + ATP = gamma-L-glutamyl-L-cysteine + ADP + phosphate + H(+) [RHEA:13285]
Member: L-histidine N(alpha)-methyltransferase (EC 2.1.1.44). Genes: egtD (Phou_087720, A0A6V8KH98)
  L-histidine + 3 S-adenosyl-L-methionine = hercynine + 3 S-adenosyl-L-homocysteine + 3 H(+) [RHEA:38471]
Member: gamma-glutamyl hercynylcysteine S-oxide synthase (EC 1.14.99.50). Genes: egtB (Phou_087700, A0A6V8KMK0)
  gamma-L-glutamyl-L-cysteine + hercynine + O2 = gamma-L-glutamyl-hercynylcysteine S-oxide + H2O [RHEA:42672]
Member: gamma-glutamyl hercynylcysteine S-oxide hydrolase (EC 3.5.1.118). Genes: egtC (Phou_087710, A0A6V8KQE9)
  gamma-L-glutamyl-hercynylcysteine S-oxide + H2O = S-(hercyn-2-yl)-L-cysteine S-oxide + L-glutamate [RHEA:42684]

Pathway: ergothioneine biosynthesis (amino-acid biosynthesis) in Phytohabitans houttuyneae.
